# Propanoate metabolism - Rhizobium croatiense
KEGG pathway rct00640
Organism: Rhizobium croatiense (Prokaryotes > Bacteria > Alphaproteobacteria > Rhizobium)
Derived from the reference map by orthology, which does not show that the pathway is active here.
Class: Metabolism > Carbohydrate metabolism

Propanoyl-CoA metabolism, propanoyl-CoA => succinyl-CoA (module M00741, partly present)
(1) Propanoyl-CoA => (S)-Methylmalonyl-CoA. ATP + Propanoyl-CoA + HCO3- <=> ADP + Orthophosphate + (S)-Methylmalonyl-CoA (R01859, EC 6.4.1.3). Catalysed by propionyl-CoA carboxylase alpha subunit: PYR68_09530; propionyl-CoA carboxylase beta subunit: PYR68_09560.
(2) (S)-Methylmalonyl-CoA <=> (R)-Methylmalonyl-CoA. (R)-Methylmalonyl-CoA <=> (S)-Methylmalonyl-CoA (R02765, EC 5.1.99.1). Catalysed by methylmalonyl-CoA/ethylmalonyl-CoA epimerase: mce (PYR68_06405).
(3) (R)-Methylmalonyl-CoA <=> Succinyl-CoA. Reaction R00833. No gene is listed for this step.

Further reactions
  Propenoyl-CoA <=> 3-Hydroxypropionyl-CoA. 3-Hydroxypropionyl-CoA <=> Propenoyl-CoA + H2O (R03045, EC 4.2.1.17). Catalysed by enoyl-CoA hydratase: PYR68_21515; 3-hydroxyacyl-CoA dehydrogenase / enoyl-CoA hydratase / 3-hydroxybutyryl-CoA epimerase: PYR68_01165.
  3-Oxopropanoate => Acetyl-CoA. 3-Oxopropanoate + CoA + NAD+ <=> Acetyl-CoA + CO2 + NADH + H+ (R00705, EC 1.2.1.18, 1.2.1.27). Catalysed by malonate-semialdehyde dehydrogenase (acetylating) / methylmalonate-semialdehyde dehydrogenase: PYR68_01980.
  3-Oxopropanoate => Acetyl-CoA. 3-Oxopropanoate + CoA + NADP+ <=> Acetyl-CoA + CO2 + NADPH + H+ (R00706, EC 1.2.1.18). Catalysed by malonate-semialdehyde dehydrogenase (acetylating) / methylmalonate-semialdehyde dehydrogenase: PYR68_01980.
  Propanoyl-CoA <=> Propionyladenylate. Propionyladenylate + CoA <=> AMP + Propanoyl-CoA (R00926, EC 6.2.1.1, 6.2.1.17). Catalysed by acetyl-CoA synthetase: PYR68_17745, acs (PYR68_19600); propionyl-CoA synthetase: PYR68_19615.
  Propionyladenylate <=> Propanoate. ATP + Propanoate <=> Diphosphate + Propionyladenylate (R01354, EC 6.2.1.1, 6.2.1.17). Catalysed by acetyl-CoA synthetase: PYR68_17745, acs; propionyl-CoA synthetase: PYR68_19615.
  Enzyme N6-(dihydrolipoyl)lysine => Enzyme N6-(lipoyl)lysine. Enzyme N6-(dihydrolipoyl)lysine + NAD+ <=> Enzyme N6-(lipoyl)lysine + NADH + H+ (R07618, EC 1.8.1.4). Catalysed by dihydrolipoyl dehydrogenase: lpdA (PYR68_08305), lpdA (PYR68_18395).
  Propanoate <=> Propanoyl-CoA. Acetyl-CoA + Propanoate <=> Acetate + Propanoyl-CoA (R00928, EC 2.8.3.1). Catalysed by propionate CoA-transferase: PYR68_06920.
  Propanoate <=> Propanoyl phosphate. ATP + Propanoate <=> ADP + Propanoyl phosphate (R01353, EC 2.7.2.1). Catalysed by acetate kinase: PYR68_15625.
  Propenoyl-CoA => Propanoyl-CoA. Propanoyl-CoA + NADP+ <=> Propenoyl-CoA + NADPH + H+ (R00919, EC 1.3.1.-). Catalysed by acrylyl-CoA reductase (NADPH): PYR68_03485.
  3-Oxopropanoate <=> beta-Alanine. L-Alanine + 3-Oxopropanoate <=> Pyruvate + beta-Alanine (R00907, EC 2.6.1.18). Catalysed by beta-alanine--pyruvate transaminase: PYR68_13835.
  beta-Alanine <=> 3-Oxopropanoate. beta-Alanine + 2-Oxoglutarate <=> 3-Oxopropanoate + L-Glutamate (R00908, EC 2.6.1.19). Catalysed by 4-aminobutyrate aminotransferase: PYR68_20205.
  Acetyl-CoA => Malonyl-CoA. ATP + Acetyl-CoA + HCO3- <=> ADP + Orthophosphate + Malonyl-CoA (R00742, EC 6.4.1.2). Catalysed by acetyl-CoA carboxylase, biotin carboxylase subunit: accC (PYR68_07715); acetyl-CoA carboxylase carboxyl transferase subunit alpha: PYR68_18030; acetyl-CoA carboxylase carboxyl transferase subunit beta: accD (PYR68_19790); acetyl-CoA carboxylase biotin carboxyl carrier protein: accB (PYR68_07720).
  Malonyl-CoA => Acetyl-CoA. Malonyl-CoA <=> Acetyl-CoA + CO2 (R00233, EC 4.1.1.9). Catalysed by malonyl-CoA decarboxylase: PYR68_02885.
  (S)-Methylmalonate semialdehyde => Propanoyl-CoA. (S)-Methylmalonate semialdehyde + CoA + NAD+ <=> Propanoyl-CoA + CO2 + NADH + H+ (R00935, EC 1.2.1.27). Catalysed by malonate-semialdehyde dehydrogenase (acetylating) / methylmalonate-semialdehyde dehydrogenase: PYR68_01980.
  Succinate <=> Succinyl-CoA. ATP + Succinate + CoA <=> ADP + Orthophosphate + Succinyl-CoA (R00405, EC 6.2.1.5). Catalysed by succinyl-CoA synthetase alpha subunit: sucD (PYR68_18435); succinyl-CoA synthetase beta subunit: sucC (PYR68_18440).
  Glycerone phosphate => Methylglyoxal. Glycerone phosphate <=> Methylglyoxal + Orthophosphate (R01016, EC 4.2.3.3). Catalysed by methylglyoxal synthase: PYR68_20625.
  (S)-Lactate <=> Lactoyl-CoA. Lactoyl-CoA + Propanoate <=> (S)-Lactate + Propanoyl-CoA (R01449, EC 2.8.3.1). Catalysed by propionate CoA-transferase: PYR68_06920.
